MapMan bin: Solute transport > porins > voltage-gated anion channel (VDAC)
Species: Elaeis guineensis
Database: MapMan bin assignment (PLAZA 5.0)
Identifier: 24.4.1
Parent bin: Solute transport > porins

Genes assigned to this bin (8):
- p5.00_sc00018_p0213
- p5.00_sc00028_p0018
- p5.00_sc00039_p0092
- p5.00_sc00047_p0017
- p5.00_sc00090_p0026
- p5.00_sc00097_p0041
- p5.00_sc00115_p0002
- p5.00_sc01514_p0001
